Protein pupylation in Enteractinococcus coprophilus

Class: Protein modification. Proteins placed by automatic annotation (unreviewed entries).

Other members. Genes: pafA (FB556_1348, A0A543AJH0)
